Cocaine addiction - Mus musculus (house mouse)
KEGG pathway mmu05030
Organism: Mus musculus (house mouse) (Eukaryotes > Animals > Mammals > Rodents)
Class: Human Diseases > Substance dependence

Drug addiction is a chronic, relapsing disorder in which compulsive drug-seeking and drug-taking behavior persists despite serious negative consequences.There is strong evidence that the dopaminergic system that projects from the ventral tegmental area (VTA) of the midbrain to the nucleus accumbens (NAc), and to other forebrain sites, is the major substrate of reward and reinforcement for both natural rewards and addictive drugs. Cocaine binds strongly to the dopamine-reuptake transporter, preventing the reuptake of dopamine into the nerve terminal. Because of this blocking effect, dopamine remains at high concentrations in the synapse and continues to affect adjacent neurons, producing the characteristic cocaine "high." Activated D1 receptor activates the PKA signaling pathway, and this pathway plays a critical role in mediating the behavioral responses to cocaine administration. Cocaine-induced neuroadaptations, including dopamine depletion, may underlie craving and hedonic dysregulation.

[Interactions and regulation]
L-Glutamate activates Grm2/Grm3.
Grm2/Grm3 activates Gnai1/Gnai2/Gnai3.
Gnai1/Gnai2/Gnai3 inhibits Adcy5.
Adcy5 activates 3',5'-Cyclic AMP.
3',5'-Cyclic AMP activates Prkaca/Prkacb.
Dopamine activates Drd1 and Drd2.
Drd2 activates Gnai1/Gnai2/Gnai3.
Drd1 activates Gnas.
Gnas activates Adcy5.
Cocaine (USP) inhibits Slc6a3.
Prkaca/Prkacb activates Atf2 group (Atf2, Atf4, Creb1, Creb3, Atf6b, Creb3l2, Creb3l3, Creb5, Creb3l1, Creb3l4).
Atf2 group induces expression of Pdyn and Bdnf.
Gpsm1 inhibits Gnai1/Gnai2/Gnai3.
Rgs9 inhibits Gnai1/Gnai2/Gnai3.
Grin1 group (Grin1, Grin2a, Grin2b, Grin2c, Grin2d, Grin3b, Grin3a) binds Dlg4.
Cdk5r1 binds Cdk5.
Cdk5 activates Dlg4 and Ppp1r1b by phosphorylation.
Ppp1r1b inhibits Prkaca/Prkacb.
The complex of Jun + Fosb induces expression of Gria2, Nfkb1/Rela and Cdk5.

[Genes]
Grm2 (108068): metabotropic glutamate receptor 2 precursor [K04605]
Grm3 (108069): metabotropic glutamate receptor 3 precursor [K04606]
Maob (109731): amine oxidase [flavin-containing] B [K00274; EC 1.4.3.4]
Slc18a1 (110877): chromaffin granule amine transporter [K08155]
Atf2 (11909): cyclic AMP-dependent transcription factor ATF-2 isoform 1 [K04450]
Atf4 (11911): cyclic AMP-dependent transcription factor ATF-4 [K04374]
Bdnf (12064): brain-derived neurotrophic factor isoform 2 preproprotein [K04355]
Cdk5 (12568): cyclin-dependent kinase 5 [K02090; EC 2.7.11.22]
Cdk5r1 (12569): cyclin-dependent kinase 5 activator 1 [K11716]
Creb1 (12912): cyclic AMP-responsive element-binding protein 1 isoform A [K05870]
Creb3 (12913): cyclic AMP-responsive element-binding protein 3 [K09048]
Atf6b (12915): cyclic AMP-dependent transcription factor ATF-6 beta [K09049]
Slc6a3 (13162): sodium-dependent dopamine transporter [K05036]
Ddc (13195): aromatic-L-amino-acid decarboxylase [K01593; EC 4.1.1.28, 4.1.1.105]
Dlg4 (13385): disks large homolog 4 isoform 1 [K11828]
Drd1 (13488): D(1A) dopamine receptor [K04144]
Drd2 (13489): D(2) dopamine receptor isoform 1 [K04145]
Fosb (14282): protein FosB isoform 1 [K09029]
Gnai1 (14677): guanine nucleotide-binding protein G(i) subunit alpha-1 [K04630]
Gnai2 (14678): guanine nucleotide-binding protein G(i) subunit alpha-2 [K04630]
Gnai3 (14679): guanine nucleotide-binding protein G(i) subunit alpha-3 [K04630]
Gnas (14683): protein GNAS isoform XLas [K04632]
Gria2 (14800): glutamate receptor 2 isoform 1 precursor [K05198]
Grin1 (14810): glutamate receptor ionotropic, NMDA 1 isoform 1 precursor [K05208]
Grin2a (14811): glutamate receptor ionotropic, NMDA 2A precursor [K05209]
Grin2b (14812): glutamate receptor ionotropic, NMDA 2B precursor [K05210]
Grin2c (14813): glutamate receptor ionotropic, NMDA 2C precursor [K05211]
Grin2d (14814): glutamate receptor ionotropic, NMDA 2D precursor [K05212]
Jun (16476): transcription factor Jun [K04448]
Grin3b (170483): glutamate receptor ionotropic, NMDA 3B precursor [K05214]
Maoa (17161): amine oxidase [flavin-containing] A [K00274; EC 1.4.3.4]
Nfkb1 (18033): nuclear factor NF-kappa-B p105 subunit isoform 1 [K02580]
Pdyn (18610): proenkephalin-B preproprotein [K15840]
Prkaca (18747): cAMP-dependent protein kinase catalytic subunit alpha isoform 1 [K04345; EC 2.7.11.11]
Prkacb (18749): cAMP-dependent protein kinase catalytic subunit beta isoform 1 [K04345; EC 2.7.11.11]
Ppp1r1b (19049): protein phosphatase 1 regulatory subunit 1B isoform 1 [K15494]
Rela (19697): transcription factor p65 isoform 1 [K04735]
Rgs9 (19739): regulator of G-protein signaling 9 isoform 1 [K13765]
Creb3l2 (208647): cyclic AMP-responsive element-binding protein 3-like protein 2 [K09048]
Creb3l3 (208677): cyclic AMP-responsive element-binding protein 3-like protein 3 [K09048]
Slc18a2 (214084): synaptic vesicular amine transporter [K08155]
Th (21823): tyrosine 3-monooxygenase [K00501; EC 1.14.16.2]
Adcy5 (224129): adenylate cyclase type 5 isoform 1 [K08045; EC 4.6.1.1]
Creb5 (231991): cyclic AMP-responsive element-binding protein 5 isoform 1 [K09047]
Grin3a (242443): glutamate receptor ionotropic, NMDA 3A isoform 1 precursor [K05213]
Creb3l1 (26427): cyclic AMP-responsive element-binding protein 3-like protein 1 [K09048]
Gpsm1 (67839): G-protein-signaling modulator 1 isoform 1 [K15839]
Creb3l4 (78284): cyclic AMP-responsive element-binding protein 3-like protein 4 isoform 1 [K09048]

[Compounds on the reference map, across all species]
L-Glutamate; Hydrogen peroxide; L-Tyrosine; 3,4-Dihydroxy-L-phenylalanine; 3',5'-Cyclic AMP; 3,4-Dihydroxyphenylacetate; Dopamine

[Related pathways]
Dopaminergic synapse

[References]
Ron D and Jurd R. The "ups and downs" of signaling cascades in addiction. Sci STKE 2005:re14 (2005) doi:10.1126/stke.3092005re14
Cunha-Oliveira T et al. Cellular and molecular mechanisms involved in the neurotoxicity of opioid and psychostimulant drugs. Brain Res Rev 58:192-208 (2008) doi:10.1016/j.brainresrev.2008.03.002
Chen JC et al. Molecular mechanisms of psychostimulant addiction. Chang Gung Med J 32:148-54 (2009)
Nestler EJ. Is there a common molecular pathway for addiction? Nat Neurosci 8:1445-9 (2005) doi:10.1038/nn1578
Bowers MS et al. Activator of G protein signaling 3: a gatekeeper of cocaine sensitization and drug seeking. Neuron 42:269-81 (2004) doi:10.1016/S0896-6273(04)00159-X
Rahman Z et al. RGS9 modulates dopamine signaling in the basal ganglia. Neuron 38:941-52 (2003) doi:10.1016/S0896-6273(03)00321-0
Horger BA et al. Enhancement of locomotor activity and conditioned reward to cocaine by brain-derived neurotrophic factor. J Neurosci 19:4110-22 (1999) doi:10.1523/JNEUROSCI.19-10-04110.1999
Mash DC et al. Dopamine transport function is elevated in cocaine users. J Neurochem 81:292-300 (2002) doi:10.1046/j.1471-4159.2002.00820.x
McClung CA and Nestler EJ. Regulation of gene expression and cocaine reward by CREB and DeltaFosB. Nat Neurosci 6:1208-15 (2003) doi:10.1038/nn1143
McClung CA et al. DeltaFosB: a molecular switch for long-term adaptation in the brain. Brain Res Mol Brain Res 132:146-54 (2004) doi:10.1016/j.molbrainres.2004.05.014
Ang E et al. Induction of nuclear factor-kappaB in nucleus accumbens by chronic cocaine administration. J Neurochem 79:221-4 (2001) doi:10.1046/j.1471-4159.2001.00563.x
Bibb JA et al. Effects of chronic exposure to cocaine are regulated by the neuronal protein Cdk5. Nature 410:376-80 (2001) doi:10.1038/35066591
Chao J and Nestler EJ. Molecular neurobiology of drug addiction. Annu Rev Med 55:113-32 (2004) doi:10.1146/annurev.med.55.091902.103730
